Protein modification > lipidation > glycophosphatidylinositol (GPI) anchor addition > GPI pre-assembly > mannosyltransferase-III (PIG-B)
Actinidia chinensis, MapMan bin assignment (PLAZA 5.0)

Identifier: 18.3.4.1.5
Parent bin: Protein modification > lipidation > glycophosphatidylinositol (GPI) anchor addition > GPI pre-assembly

Genes assigned to this bin (2):
- Actinidia02641
- Actinidia20955
